Butanoate metabolism - Xylophilus rhododendri
KEGG pathway xyk00650
Organism: Xylophilus rhododendri (Prokaryotes > Bacteria > Betaproteobacteria > Xylophilus)
Genes are placed on KEGG's reference pathway by orthology. The organism may not use every step.
Class: Metabolism > Carbohydrate metabolism

GABA (gamma-Aminobutyrate) shunt (module M00027, partly present):
1) L-Glutamate => 4-Aminobutanoate. Reaction R00261. No gene is listed for this step.
2) 4-Aminobutanoate <=> Succinate semialdehyde. 4-Aminobutanoate + 2-Oxoglutarate <=> Succinate semialdehyde + L-Glutamate (R01648, EC 2.6.1.19). Catalysed by 4-aminobutyrate aminotransferase: gabT (GT347_13075); 4-aminobutyrate aminotransferase / (S)-3-amino-2-methylpropionate transaminase / 5-aminovalerate transaminase: GT347_17255. Alternatively: 4-Aminobutanoate + Pyruvate <=> Succinate semialdehyde + L-Alanine (R10178, EC 2.6.1.96). Catalysed by 4-aminobutyrate---pyruvate transaminase: GT347_03105, GT347_10445.
3) Succinate semialdehyde => Succinate. Succinate semialdehyde + NAD+ + H2O <=> Succinate + NADH + H+ (R00713, EC 1.2.1.16). Catalysed by succinate-semialdehyde dehydrogenase / glutarate-semialdehyde dehydrogenase: GT347_13080, GT347_24255. Alternatively: Succinate semialdehyde + NADP+ + H2O <=> Succinate + NADPH + H+ (R00714, EC 1.2.1.16, 1.2.1.79). Catalysed by succinate-semialdehyde dehydrogenase / glutarate-semialdehyde dehydrogenase: GT347_13080, GT347_24255.

Ketone body biosynthesis, acetyl-CoA => acetoacetate/3-hydroxybutyrate/acetone (module M00088, partly present):
1) Acetyl-CoA <=> Acetoacetyl-CoA. 2 Acetyl-CoA <=> CoA + Acetoacetyl-CoA (R00238, EC 2.3.1.9). Catalysed by acetyl-CoA C-acetyltransferase: GT347_04115, GT347_15655.
2) Acetoacetyl-CoA + Acetyl-CoA => (S)-3-Hydroxy-3-methylglutaryl-CoA. Reaction R01978. No gene is listed for this step.
3) (S)-3-Hydroxy-3-methylglutaryl-CoA => Acetoacetate + Acetyl-CoA. (S)-3-Hydroxy-3-methylglutaryl-CoA <=> Acetyl-CoA + Acetoacetate (R01360, EC 4.1.3.4). Catalysed by hydroxymethylglutaryl-CoA lyase: GT347_07480, GT347_13170, GT347_15850.
4) Acetoacetate <=> (R)-3-Hydroxybutanoate. (R)-3-Hydroxybutanoate + NAD+ <=> Acetoacetate + NADH + H+ (R01361, EC 1.1.1.30). Catalysed by 3-hydroxybutyrate dehydrogenase: GT347_02785, GT347_06325, GT347_17060.
5) From the product of step 3: Acetoacetate => Acetone. Reaction R01366. No gene is listed for this step.

Further reactions:
Acetoacetate <=> Acetoacetyl-CoA. Succinyl-CoA + Acetoacetate <=> Succinate + Acetoacetyl-CoA (R00410, EC 2.8.3.5). Catalysed by 3-oxoacid CoA-transferase subunit A: GT347_00510; 3-oxoacid CoA-transferase subunit B: GT347_00505.
Propan-2-ol <=> Acetone. Propan-2-ol + NAD+ <=> Acetone + NADH + H+ (R10703, EC 1.1.1.-). Catalysed by NAD+-dependent secondary alcohol dehydrogenase Adh1: GT347_05745.
Succinate <=> Fumarate. Quinone + Succinate <=> Hydroquinone + Fumarate (R02164, EC 1.3.5.1). Catalysed by succinate dehydrogenase iron-sulfur subunit: GT347_23385; succinate dehydrogenase cytochrome b subunit: sdhC (GT347_23400); succinate dehydrogenase membrane anchor subunit: sdhD (GT347_23395).
(R)-Malate <=> Pyruvate. (R)-Malate + NAD+ <=> Pyruvate + CO2 + NADH + H+ (R00215, EC 1.1.1.83). Catalysed by tartrate dehydrogenase/decarboxylase / D-malate dehydrogenase: GT347_21505, GT347_24650.
Pyruvate => (S)-2-Acetolactate. (S)-2-Acetolactate + CO2 <=> 2 Pyruvate (R00226, EC 2.2.1.6). Catalysed by acetolactate synthase I/II/III large subunit: GT347_02200, GT347_15555, ilvB (GT347_21470), GT347_23230, GT347_24855; acetolactate synthase I/III small subunit: ilvN (GT347_02195).
(R)-Acetoin <=> (R,R)-Butane-2,3-diol. (R,R)-Butane-2,3-diol + NAD+ <=> (R)-Acetoin + NADH + H+ (R02946, EC 1.1.1.4). Catalysed by meso-butanediol dehydrogenase / (S,S)-butanediol dehydrogenase / diacetyl reductase: GT347_06380.
Diacetyl => (R)-Acetoin. (R)-Acetoin + NAD+ <=> Diacetyl + NADH + H+ (R02855, EC 1.1.1.303). Catalysed by meso-butanediol dehydrogenase / (S,S)-butanediol dehydrogenase / diacetyl reductase: GT347_06380.
Diacetyl => (S)-Acetoin. Diacetyl + NADH + H+ <=> (S)-Acetoin + NAD+ (R09078, EC 1.1.1.304). Catalysed by meso-butanediol dehydrogenase / (S,S)-butanediol dehydrogenase / diacetyl reductase: GT347_06380; meso-butanediol dehydrogenase / (S,S)-butanediol dehydrogenase / diacetyl reductase: GT347_01010.
(S)-Acetoin <=> (S,S)-Butane-2,3-diol. (S,S)-Butane-2,3-diol + NAD+ <=> (S)-Acetoin + NADH + H+ (R03707, EC 1.1.1.76). Catalysed by meso-butanediol dehydrogenase / (S,S)-butanediol dehydrogenase / diacetyl reductase: GT347_06380; meso-butanediol dehydrogenase / (S,S)-butanediol dehydrogenase / diacetyl reductase: GT347_01010.
Crotonoyl-CoA <=> (S)-3-Hydroxybutanoyl-CoA. (S)-3-Hydroxybutanoyl-CoA <=> Crotonoyl-CoA + H2O (R03026, EC 4.2.1.17). Catalysed by enoyl-CoA hydratase: GT347_16565.
(S)-3-Hydroxybutanoyl-CoA <=> Acetoacetyl-CoA. (S)-3-Hydroxybutanoyl-CoA + NAD+ <=> Acetoacetyl-CoA + NADH + H+ (R01975, EC 1.1.1.35). Catalysed by 3-hydroxyacyl-CoA dehydrogenase: GT347_22330.
(S)-3-Hydroxybutanoyl-CoA <=> Acetoacetyl-CoA. (S)-3-Hydroxybutanoyl-CoA + NADP+ <=> Acetoacetyl-CoA + NADPH + H+ (R01976, EC 1.1.1.157). Catalysed by 3-hydroxybutyryl-CoA dehydrogenase: GT347_10710, GT347_22230.
(R)-3-Hydroxybutanoyl-CoA <=> Acetoacetyl-CoA. (R)-3-Hydroxybutanoyl-CoA + NADP+ <=> Acetoacetyl-CoA + NADPH + H+ (R01977, EC 1.1.1.36). Catalysed by acetoacetyl-CoA reductase: phbB (GT347_04110).
(R)-3-Hydroxybutanoyl-CoA <=> Poly-beta-hydroxybutyrate. n (R)-3-Hydroxybutanoyl-CoA <=> Poly-beta-hydroxybutyrate + n CoA (R04254, EC 2.3.1.304). Catalysed by poly[(R)-3-hydroxyalkanoate] polymerase subunit PhaC: phaC (GT347_04120).
(R)-3-((R)-3-Hydroxybutanoyloxy)butanoate <=> (R)-3-Hydroxybutanoate. (R)-3-((R)-3-Hydroxybutanoyloxy)butanoate + H2O <=> 2 (R)-3-Hydroxybutanoate (R00048, EC 3.1.1.22). Catalysed by hydroxybutyrate-dimer hydrolase: GT347_05230, GT347_24595.
4-Hydroxybutanoic acid <=> Succinate semialdehyde. 4-Hydroxybutanoic acid + NAD+ <=> Succinate semialdehyde + NADH + H+ (R01644, EC 1.1.1.61). Catalysed by 4-hydroxybutyrate dehydrogenase: GT347_24120.
Maleic acid <=> Fumarate (R01087, EC 5.2.1.1). Catalysed by maleate isomerase: GT347_01925, GT347_17955, GT347_22545.
meso-2,3-Butanediol <=> (R)-Acetoin. meso-2,3-Butanediol + NAD+ <=> (R)-Acetoin + NADH + H+ (R10505, EC 1.1.1.-). Catalysed by meso-butanediol dehydrogenase / (S,S)-butanediol dehydrogenase / diacetyl reductase: GT347_06380; meso-butanediol dehydrogenase / (S,S)-butanediol dehydrogenase / diacetyl reductase: GT347_01010.
Propane => Propan-2-ol. Propane + NADH + H+ + Oxygen <=> Propan-2-ol + NAD+ + H2O (R10702, EC 1.14.13.227). Catalysed by propane 2-monooxygenase large subunit: GT347_05735; propane 2-monooxygenase small subunit: GT347_05725; propane monooxygenase reductase component: GT347_05730; propane monooxygenase coupling protein: GT347_05720.

Compounds on the reference map, across all species:
Pyruvate; Acetyl-CoA; L-Glutamate; 2-Oxoglutarate; Succinate; Succinyl-CoA; Fumarate; Methanol; Butanoyl-CoA; Acetoacetate; Acetone; Succinate semialdehyde; Butanoic acid; Acetoacetyl-CoA; 4-Aminobutanoate; (S)-3-Hydroxy-3-methylglutaryl-CoA; (R)-Malate; Diacetyl; (R)-Acetoin; Crotonoyl-CoA; 4-Hydroxybutanoic acid; (R)-3-Hydroxybutanoate; (S)-3-Hydroxybutanoyl-CoA; Maleic acid; Butanal; (S)-Acetoin; Propan-2-ol; Vinylacetyl-CoA; Glutaconyl-1-CoA; Butanoylphosphate; 2-Hydroxyglutarate; (R,R)-Butane-2,3-diol; (S,S)-Butane-2,3-diol; 2-Hydroxyglutaryl-CoA; (R)-3-Hydroxybutanoyl-CoA; (R)-3-((R)-3-Hydroxybutanoyloxy)butanoate; (S)-2-Acetolactate; 1-Butanol; Poly-beta-hydroxybutyrate; 3-Butynoate; 3-Butyn-1-al; 3-Butyn-1-ol; 4-Hydroxybutyryl-CoA; Methyl acetate; meso-2,3-Butanediol; Propane; Butane

Related pathways:
Glycolysis / Gluconeogenesis; Citrate cycle (TCA cycle); Alanine, aspartate and glutamate metabolism; Arginine and proline metabolism; Pyruvate metabolism; Vitamin B6 metabolism
